Archaeal ribosomal proteins in Candidatus Nitrosotenuis cloacae SAT1

Genome GCF_000955905.1 (Nitrososphaerota); 28 of 33 orthologous groups present.

- Rpl7Ae, Ribosomal protein L7Ae (RNA K-turn-binding protein) (COG1358): SU86_RS01570 (WP_048186970.1, 125 aa)
- RPP1A, Ribosomal protein L12E/L44/L45/RPP1/RPP2 (COG2058): SU86_RS07190 (WP_048188545.1, 99 aa)
- RPL15A, Ribosomal protein L15E (COG1632): SU86_RS02980 (WP_048187333.1, 150 aa)
- RPL18A, Ribosomal protein L18E (COG1727): SU86_RS06955 (WP_082096188.1, 115 aa)
- RPL19A, Ribosomal protein L19E (COG2147): SU86_RS07140 (WP_048188538.1, 153 aa)
- RPL21A, Ribosomal protein L21E (COG2139): SU86_RS02565 (WP_048187202.1, 100 aa)
- RPL24A, Ribosomal protein L24E (COG2075): SU86_RS01580 (WP_048186972.1, 66 aa)
- RPL30E, Ribosomal protein L30E (COG1911): SU86_RS07245 (WP_048188556.1, 102 aa)
- RPL31A, Ribosomal protein L31E (COG2097): SU86_RS02925 (WP_048187312.1, 156 aa)
- Rpl32e, Ribosomal protein L32E (COG1717): SU86_RS07135 (WP_048188537.1, 134 aa)
- RPL43A, Ribosomal protein L37AE/L43A (COG1997): SU86_RS06925 (WP_048188497.1, 70 aa)
- RPL37A, Ribosomal protein L37E (COG2126): SU86_RS09465 (WP_082096061.1, 55 aa)
- RPL39, Ribosomal protein L39E (COG2167): SU86_RS02920 (WP_048187310.1, 52 aa)
- RPL40A, Ribosomal protein L40E (COG1552): SU86_RS03420 (WP_048187479.1, 55 aa)
- RPL42A, Ribosomal protein L44E (COG1631): SU86_RS07750 (WP_048188639.1, 92 aa)
- RPS3A, Ribosomal protein S3AE (COG1890): SU86_RS02040 (WP_048187056.1, 204 aa)
- RPS4A, Ribosomal protein S4E (COG1471): SU86_RS05160 (WP_048187930.1, 238 aa)
- RPS6A, Ribosomal protein S6E (S10) (COG2125): SU86_RS00390 (WP_048186757.1, 126 aa)
- RPS8A, Ribosomal protein S8E (COG2007): SU86_RS06545 (WP_048188398.1, 126 aa)
- RPS17A, Ribosomal protein S17E (COG1383): SU86_RS02320 (WP_048187125.1, 99 aa)
- RPS19A, Ribosomal protein S19E (S16A) (COG2238): SU86_RS08295 (WP_048188721.1, 150 aa)
- RPS24A, Ribosomal protein S24E (COG2004): SU86_RS06455 (WP_048188361.1, 115 aa)
- RPS25, Ribosomal protein S25e (COG4901): SU86_RS04515 (WP_048187751.1, 108 aa)
- RPS26B, Ribosomal protein S26e (COG4830): SU86_RS04570 (WP_048187760.1, 95 aa)
- RPS27ae, Ribosomal protein S27AE (COG1998): SU86_RS06460 (WP_048188363.1, 59 aa)
- RPS27A, Ribosomal protein S27E (COG2051): SU86_RS07755 (WP_048188640.1, 65 aa)
- RPS28A, Ribosomal protein S28E/S33 (COG2053): SU86_RS01575 (WP_048186971.1, 71 aa)
- RPS30, Ribosomal protein S30 (COG4919): SU86_RS02530 (WP_048187187.1, 60 aa)
Not found in this genome: RPL13 (COG4352), RPL14A (COG2163), RPL20A (COG2157), RPL34A (COG2174), Rpl35A (COG2451)
